# Protein modification > lipidation > glycophosphatidylinositol (GPI) anchor addition > GPI pre-assembly > GPI N-acetylglucosamine transferase complex > component PIG-A

Organism: Aquilegia oxysepala
Source: MapMan bin assignment (PLAZA 5.0)

Genes assigned to this bin (1):
- Aqoxy3G02716

Identifier: 18.3.4.1.1.1
Parent bin: Protein modification > lipidation > glycophosphatidylinositol (GPI) anchor addition > GPI pre-assembly > GPI N-acetylglucosamine transferase complex
